One subsystem of EMBL GEMs Tenacibaculum dicentrarchi AY7486TD, a genome-scale metabolic model of Tenacibaculum dicentrarchi AY7486TD: 22 reactions and 19 genes.
The model file names no subsystems; reactions are grouped by the subsystem or pathway that their identifiers have in BiGG, VMH, KEGG or MetaCyc, so a group may be only a fragment of its pathway.

reaction | equation | compartment | EC | gene rule | PMID
Adenylosuccinate synthase | L-Aspartate + GTP + IMP => N6-(1,2-Dicarboxyethyl)-AMP + GDP + 2 H+ + Phosphate | cytosol | 6.3.4.4 | WP_058884946.1 | -
Adenylsuccinate lyase | N6-(1,2-Dicarboxyethyl)-AMP <=> AMP + Fumarate | cytosol | 4.3.2.2 | WP_058885078.1 | -
Adenylosuccinate lyase | (S)-2-[5-Amino-1-(5-phospho-D-ribosyl)imidazole-4-carboxamido]succinate <=> 5-Amino-1-(5-Phospho-D-ribosyl)imidazole-4-carboxamide + Fumarate | cytosol | 4.3.2.2 | WP_058885078.1 | -
Phosphoribosylaminoimidazolecarboxamide formyltransferase | 10-Formyltetrahydrofolate + 5-Amino-1-(5-Phospho-D-ribosyl)imidazole-4-carboxamide <=> 5-Formamido-1-(5-phospho-D-ribosyl)imidazole-4-carboxamide + 5,6,7,8-Tetrahydrofolate | cytosol | 2.1.2.3 | WP_058885846.1 | -
IMP cyclohydrolase | H2O + IMP <=> 5-Formamido-1-(5-phospho-D-ribosyl)imidazole-4-carboxamide | cytosol | 3.5.4.10 | WP_058885846.1 | -
Phosphoribosylglycinamide formyltransferase | 10-Formyltetrahydrofolate + N1-(5-Phospho-D-ribosyl)glycinamide <=> N2-Formyl-N1-(5-phospho-D-ribosyl)glycinamide + H+ + 5,6,7,8-Tetrahydrofolate | cytosol | 2.1.2.2 | WP_058885939.1 | -
Phosphoribosylformylglycinamidine synthase | ATP + N2-Formyl-N1-(5-phospho-D-ribosyl)glycinamide + L-Glutamine + H2O => ADP + 2-(Formamido)-N1-(5-phospho-D-ribosyl)acetamidine + L-Glutamate + H+ + Phosphate | cytosol | 6.3.5.3 | WP_058885001.1 | -
Phosphoribosylaminoimidazole synthase | ATP + 2-(Formamido)-N1-(5-phospho-D-ribosyl)acetamidine => ADP + 5-amino-1-(5-phospho-D-ribosyl)imidazole + 2 H+ + Phosphate | cytosol | 6.3.3.1 | C0562_RS02630 [WP_058885635_1] | -
Aspartate carbamoyltransferase | L-Aspartate + Carbamoyl phosphate => N-Carbamoyl-L-aspartate + H+ + Phosphate | cytosol | 2.1.3.2 | WP_058885491.1 | -
Dihydroorotase | (S)-Dihydroorotate + H2O <=> N-Carbamoyl-L-aspartate + H+ | cytosol | 3.5.2.3 | WP_058884108.1 or WP_058884550.1 | -
CTP synthase (glutamine) | ATP + L-Glutamine + H2O + UTP => ADP + CTP + L-Glutamate + 2 H+ + Phosphate | cytosol | 6.3.4.2 | WP_058884775.1 | -
Dihydoorotic acid dehydrogenase (quinone8) | (S)-Dihydroorotate + Ubiquinone-8 => Orotate + Ubiquinol-8 | cytosol | - | WP_058885052.1 | -
Orotate phosphoribosyltransferase | Orotidine 5'-phosphate + Diphosphate <=> Orotate + 5-Phospho-alpha-D-ribose 1-diphosphate | cytosol | 2.4.2.10 | WP_058886286.1 | -
Glutamine phosphoribosyldiphosphate amidotransferase | L-Glutamine + H2O + 5-Phospho-alpha-D-ribose 1-diphosphate => L-Glutamate + Diphosphate + 5-Phospho-beta-D-ribosylamine | cytosol | 2.4.2.14 | WP_058886072.1 | -
Phosphoribosylglycinamide synthase | ATP + Glycine + 5-Phospho-beta-D-ribosylamine <=> ADP + N1-(5-Phospho-D-ribosyl)glycinamide + H+ + Phosphate | cytosol | 6.3.4.13 | WP_058884049.1 | -
Dihydroorotic acid (menaquinone-8) | (S)-Dihydroorotate + Menaquinone 8 => Menaquinol 8 + Orotate | cytosol | - | WP_058885052.1 | -
IMP dehydrogenase | H2O + IMP + NAD+ => H+ + NADH + Xanthosine 5'-phosphate | cytosol | 1.1.1.205 | WP_058885094.1 | -
GMP synthase | ATP + Ammonium + Xanthosine 5'-phosphate => AMP + GMP + 2 H+ + Diphosphate | cytosol | 6.3.5.2 | WP_058884375.1 | -
Guanylate kinase  GMPdATP | DATP + GMP <=> DADP + GDP | cytosol | 2.7.4.8 | WP_058885888.1 | -
GMP synthase | ATP + L-Glutamine + H2O + Xanthosine 5'-phosphate => AMP + L-Glutamate + GMP + 2 H+ + Diphosphate | cytosol | 6.3.5.2 | WP_058884375.1 | -
Orotidine-5'-phosphate decarboxylase | H+ + Orotidine 5'-phosphate => CO2 + UMP | cytosol | 4.1.1.23 | WP_058885659.1 | -
Phosphoribosylaminoimidazolesuccinocarboxamide synthase | 5-amino-1-(5-phospho-D-ribosyl)imidazole-4-carboxylate + L-Aspartate + ATP => (S)-2-[5-Amino-1-(5-phospho-D-ribosyl)imidazole-4-carboxamido]succinate + ADP + H+ + Phosphate | cytosol | 6.3.2.6 | WP_058884617.1 | -

Subsystem: Purine and Pyrimidine Biosynthesis